L-homocysteine biosynthesis in Chryseobacterium pennae

Class: Amino-acid biosynthesis. Proteins placed by automatic annotation (unreviewed entries).

Sub-pathway: L-homocysteine from S-adenosyl-L-homocysteine
Step 1 of 1: adenosylhomocysteinase (EC 3.13.2.1). Genes: ahcY (DRF65_12725, A0A3D9C7L8)
  S-adenosyl-L-homocysteine + H2O = L-homocysteine + adenosine [RHEA:21708]
